Pathway: Folate transport and metabolism - Lacticaseibacillus rhamnosus GG
KEGG pathway lrh04981
Organism: Lacticaseibacillus rhamnosus GG (Prokaryotes > Bacteria > Bacilli > Lacticaseibacillus)
Genes are placed on KEGG's reference pathway by orthology. The organism may not use every step.
Class: Organismal Systems > Digestive system

## Genes
* fthC (LGG_00722): 5-formyltetrahydrofolate cyclo-ligase [K01934; EC 6.3.3.2]
* folA (LGG_01398): Dihydrofolate reductase [K00287; EC 1.5.1.3]
* glyA (LGG_01174): Serine hydroxymethyltransferase [K00600; EC 2.1.2.1]
* thyA (LGG_01397): Thymidylate synthase [K00560; EC 2.1.1.45]
